Organism: [Enterobacter] lignolyticus SCF1. Proteins placed by automatic annotation (unreviewed entries).

Sub-pathway: 5-phospho-alpha-D-ribose 1-diphosphate from D-ribose 5-phosphate (route I)
Step 1 of 1: ribose-phosphate diphosphokinase (EC 2.7.6.1). Genes: prs (Entcl_2042, E3G548)
  D-ribose 5-phosphate + ATP = 5-phospho-alpha-D-ribose 1-diphosphate + AMP + H(+) [RHEA:15609]

Not placed at a step:
Member: phosphopentomutase (EC 5.4.2.7). Genes: deoB (Entcl_3749, E3GAS9)
  alpha-D-ribose 1-phosphate = D-ribose 5-phosphate [RHEA:18793]
  2-deoxy-alpha-D-ribose 1-phosphate = 2-deoxy-D-ribose 5-phosphate [RHEA:27658]

Pathway: 5-phospho-alpha-D-ribose 1-diphosphate biosynthesis (metabolic intermediate biosynthesis) in [Enterobacter] lignolyticus SCF1.
